Carbohydrate-active enzymes of one genome, by CAZy family (JGI protein ids).
Glycoside Hydrolases (GH) in 93 proteins; GlycosylTransferases (GT) in 129 proteins; Polysaccharide Lyases (PL) in 6 proteins; Carbohydrate Esterases (CE) in 32 proteins; Auxiliary Activitys (AA) in 13 proteins; Carbohydrate-Binding Modules (CBM) in 35 proteins

GH3
  593071
  604873
  436701
  558798
GH5
  518547
  551328
  568653
  447969
  580275
GH8
  512304
GH9
  478850
  508578
GH13+GH133
  47145
GH15
  338698
GH16
  573089
  438112
  573808
  436920
  127684
  460502
  491929
GH17
  523711
  515742
GH18
  148672
  94754
  509573
  551779
  501109
  449118
  436284
  451402
GH18+CBM19
  415160
  568164
GH18+CBM5
  200686
  556037
GH18+CBM5+CBM5
  485610
GH20
  450299
  554435
  552679
GH27
  439115
GH28
  517570
  346623
  611088
  510644
  13274
GH29
  522376
GH31
  497026
  497337
  573827
  440799
  516317
GH35
  441091
GH36
  562627
  446771
  146941
  439953
GH37
  570535
  542683
  107648
  457769
GH38
  497132
  547798
GH46
  555823
  552799
GH47
  277223
  555616
  493638
  449360
  515591
  219912
  453150
  515243
GH63
  499798
GH72+CBM43
  479087
GH81
  421017
GH85
  551485
GH125
  521532
  512389
GH152
  495903
  438012
  233861
GHnc
  441913
  582962
  528128
  562129
  605078
  520551
GT1
  504640
  276068
  445636
  498132
  510995
  567097
  508521
  498973
  503447
  578480
  435332
  498624
GT2
  601926
  480565
  472027
  523962
  607322
  606670
  562008
  479739
  562577
  518826
  443031
  560088
  567970
  519683
  552619
  442336
  520070
  437995
  448219
  325894
  493004
  475032
  553081
  460223
  551609
  525461
  224940
  469479
  504972
GT3
  491204
GT4
  515521
  473952
  425784
  162959
  499239
GT8
  525899
  58419
GT8+GT64
  492316
GT10
  493787
GT15
  447938
  593500
  443009
  560593
  597299
  569097
  494090
  560591
  521354
  447645
GT17
  544285
GT20
  520926
  517488
  517523
  508395
  514408
  108835
  509400
GT21
  497531
GT22
  437280
  448090
  605255
  350174
  450449
GT31
  501338
  98511
GT31+GT32
  613035
GT33
  553605
GT34
  510814
  521012
GT35
  512259
  84925
GT39
  611956
  606363
  575428
  496751
  576945
  571890
  491231
  458484
GT41
  315087
GT47
  251353
GT48
  347335
  585886
GT49
  461880
  477852
  521865
  508792
  7667
  144418
  493182
  120350
  495986
GT50
  518769
GT57
  436271
  559656
GT58
  432582
  552147
GT59
  609285
GT62
  484530
  532990
  542406
  560472
  447188
GT64
  575194
  601687
GT66
  481842
GT71
  578949
  282513
GT76
  524330
GT77
  478880
  522153
GT139
  553735
GTnc
  606153
  552159
  546552
PL8
  507797
  570599
  507808
PL14
  490104
  443728
PL38
  128620
CE4
  610998
  518495
  559466
  466556
  609855
  500043
  423561
  516580
  557105
  526233
  516577
  506281
  609867
  17255
  266439
  471670
  569395
  598318
  456044
  577046
  515003
CE8
  478662
  482877
  502243
  484057
CE9
  526478
CEnc
  545916
  576762
  496900
  574888
  82591
CEnc+CBM108
  443236
AA1
  517711
  488260
  566043
  445187
  449828
  602316
AA2
  451284
AA3
  485132
  488988
AA5
  511619
  448402
AA6
  445511
  596209
CBM1+GH45
  531561
  476527
  552183
CBM12
  429036
CBM13
  542225
  206657
  521647
  529608
  513088
  439010
  505439
  520038
  498503
  503061
  454064
CBM13+CBM13+CBM13
  292308
CBM13+CBM13+CBM13+CBM13
  444829
CBM21
  524610
  510566
  507572
  478632
CBM21+GH15
  565216
CBM48
  174660
CBM48+GH13
  507560
CBM50
  562212
  521159
CBM50+CBM50
  440893
  441623

Name of this entry: Choanephora cucurbitarum NRRL2744 (50) v1.0 (Chocucu1).